Anaplerotic Reactions in Hyphomonas polymorpha PS728
Subsystem of EMBL GEMs Hyphomonas polymorpha PS728, a genome-scale metabolic model of Hyphomonas polymorpha PS728. It holds 6 reactions and 7 genes.
The model file names no subsystems; reactions are grouped by the subsystem or pathway that their identifiers have in BiGG, VMH, KEGG or MetaCyc, so a group may be only a fragment of its pathway.

1. Isocitrate lyase (ICL), EC 4.1.3.1
   Isocitrate -> Glyoxylate + Succinate  (cytosol)
   Genes: WP_035601475.1

2. Malic enzyme (NADP) (ME2), EC 1.1.1.40
   L-Malate + NADP+ -> CO2 + NADPH + Pyruvate  (cytosol)
   Genes: WP_035598945.1

3. Inorganic diphosphatase (PPA), EC 3.6.1.1
   H2O + Diphosphate -> H+ + 2 Phosphate  (cytosol)
   Genes: WP_035596000.1 or WP_035597301.1 or WP_035599910.1

4. Inorganic triphosphatase (PPA2), EC 3.6.1.25
   H2O + Inorganic triphosphate -> H+ + Phosphate + Diphosphate  (cytosol)
   Genes: WP_035596000.1 or WP_035599910.1

5. Phosphoenolpyruvate carboxylase (PPC), EC 4.1.1.31
   CO2 + H2O + Phosphoenolpyruvate -> H+ + Oxaloacetate + Phosphate  (cytosol)
   Genes: WP_035594370.1

6. Phosphoenolpyruvate carboxykinase (PPCK), EC 4.1.1.49
   ATP + Oxaloacetate -> ADP + CO2 + Phosphoenolpyruvate  (cytosol)
   Genes: WP_035600531.1

Genes: WP_035601475.1, WP_035598945.1, WP_035596000.1, WP_035597301.1, WP_035599910.1, WP_035594370.1, WP_035600531.1